Pathway: Propanoate metabolism - Mixta intestinalis
KEGG pathway mint00640
Organism: Mixta intestinalis (Prokaryotes > Bacteria > Enterobacteria > Mixta)
Projected from a reference pathway through KEGG orthologs, so not all of it need apply to this organism.
Class: Metabolism > Carbohydrate metabolism

## Reactions
  Propenoyl-CoA <=> 3-Hydroxypropionyl-CoA. 3-Hydroxypropionyl-CoA <=> Propenoyl-CoA + H2O (R03045, EC 4.2.1.17). Catalysed by 3-hydroxyacyl-CoA dehydrogenase / enoyl-CoA hydratase / 3-hydroxybutyryl-CoA epimerase: fadJ (C7M51_02147); 3-hydroxyacyl-CoA dehydrogenase / enoyl-CoA hydratase / 3-hydroxybutyryl-CoA epimerase / enoyl-CoA isomerase: fadB (C7M51_03157).
  3-Oxopropanoate => Acetyl-CoA. 3-Oxopropanoate + CoA + NAD+ <=> Acetyl-CoA + CO2 + NADH + H+ (R00705, EC 1.2.1.18, 1.2.1.27). Catalysed by malonate-semialdehyde dehydrogenase (acetylating) / methylmalonate-semialdehyde dehydrogenase: bauC (C7M51_01803).
  3-Oxopropanoate => Acetyl-CoA. 3-Oxopropanoate + CoA + NADP+ <=> Acetyl-CoA + CO2 + NADPH + H+ (R00706, EC 1.2.1.18). Catalysed by malonate-semialdehyde dehydrogenase (acetylating) / methylmalonate-semialdehyde dehydrogenase: bauC.
  (Z)-But-2-ene-1,2,3-tricarboxylate <=> (2S,3R)-3-Hydroxybutane-1,2,3-tricarboxylate. (2S,3R)-3-Hydroxybutane-1,2,3-tricarboxylate <=> (Z)-But-2-ene-1,2,3-tricarboxylate + H2O (R04425, EC 4.2.1.99). Catalysed by aconitate hydratase 2 / 2-methylisocitrate dehydratase: acnB_2 (C7M51_04148), acnB_1 (C7M51_00073).
  Propanoyl-CoA <=> Propionyladenylate. Propionyladenylate + CoA <=> AMP + Propanoyl-CoA (R00926, EC 6.2.1.1). Catalysed by acetyl-CoA synthetase: acs (C7M51_03054).
  Propionyladenylate <=> Propanoate. ATP + Propanoate <=> Diphosphate + Propionyladenylate (R01354, EC 6.2.1.1). Catalysed by acetyl-CoA synthetase: acs.
  Propanoyl phosphate <=> Propanoyl-CoA. Propanoyl-CoA + Orthophosphate <=> Propanoyl phosphate + CoA (R00921, EC 2.3.1.8). Catalysed by phosphate acetyltransferase: pta (C7M51_02112); putative phosphotransacetylase: pduL (C7M51_00176).
  2-Oxobutanoate <=> Propanoyl-CoA. 2-Oxobutanoate + CoA <=> Propanoyl-CoA + Formate (R06987, EC 2.3.1.54). Catalysed by formate C-acetyltransferase: pflB (C7M51_00742).
  Enzyme N6-(dihydrolipoyl)lysine => Enzyme N6-(lipoyl)lysine. Enzyme N6-(dihydrolipoyl)lysine + NAD+ <=> Enzyme N6-(lipoyl)lysine + NADH + H+ (R07618, EC 1.8.1.4). Catalysed by dihydrolipoyl dehydrogenase: lpdA (C7M51_00052).
  Propanoate <=> Propanoyl phosphate. ATP + Propanoate <=> ADP + Propanoyl phosphate (R01353, EC 2.7.2.1, 2.7.2.15). Catalysed by acetate kinase: ackA (C7M51_02111); propionate kinase: tdcD (C7M51_00180).
  Propenoyl-CoA => Propanoyl-CoA. Propanoyl-CoA + NADP+ <=> Propenoyl-CoA + NADPH + H+ (R00919, EC 1.3.1.-). Catalysed by acrylyl-CoA reductase (NADPH): acuI (C7M51_03974).
  beta-Alanine <=> 3-Oxopropanoate. beta-Alanine + 2-Oxoglutarate <=> 3-Oxopropanoate + L-Glutamate (R00908, EC 2.6.1.19). Catalysed by 4-aminobutyrate aminotransferase: puuE (C7M51_01280).
  Acetyl-CoA => Malonyl-CoA. ATP + Acetyl-CoA + HCO3- <=> ADP + Orthophosphate + Malonyl-CoA (R00742, EC 6.4.1.2). Catalysed by acetyl-CoA carboxylase, biotin carboxylase subunit: accC (C7M51_03969); acetyl-CoA carboxylase carboxyl transferase subunit alpha: accA (C7M51_00146); acetyl-CoA carboxylase carboxyl transferase subunit beta: accD (C7M51_02128); acetyl-CoA carboxylase biotin carboxyl carrier protein: accB (C7M51_03970).
  (S)-Methylmalonate semialdehyde => Propanoyl-CoA. (S)-Methylmalonate semialdehyde + CoA + NAD+ <=> Propanoyl-CoA + CO2 + NADH + H+ (R00935, EC 1.2.1.27). Catalysed by malonate-semialdehyde dehydrogenase (acetylating) / methylmalonate-semialdehyde dehydrogenase: bauC.
  Succinate <=> Succinyl-CoA. ATP + Succinate + CoA <=> ADP + Orthophosphate + Succinyl-CoA (R00405, EC 6.2.1.5). Catalysed by succinyl-CoA synthetase alpha subunit: sucD (C7M51_00572); succinyl-CoA synthetase beta subunit: sucC (C7M51_00571).
  Glycerone phosphate => Methylglyoxal. Glycerone phosphate <=> Methylglyoxal + Orthophosphate (R01016, EC 4.2.3.3). Catalysed by methylglyoxal synthase: mgsA (C7M51_00800).
  Hydroxyacetone => Propane-1,2-diol. Propane-1,2-diol + NAD+ <=> Hydroxyacetone + NADH + H+ (R10717, EC 1.1.1.6). Catalysed by glycerol dehydrogenase: gldA (C7M51_03016).
  (S)-Lactaldehyde <=> Methylglyoxal. (S)-Lactaldehyde + NAD+ <=> Methylglyoxal + NADH + H+ (R10715, EC 1.1.1.6). Catalysed by glycerol dehydrogenase: gldA.
  Propanal => Propane-1-ol. Propane-1-ol + NAD+ <=> Propanal + NADH + H+ (R02377, EC 1.1.1.202). Catalysed by 1-propanol dehydrogenase: adhE_1 (C7M51_00175).
  Propanal => Propanoyl-CoA. Propanal + NAD+ + CoA <=> Propanoyl-CoA + NADH + H+ (R09097, EC 1.2.1.87). Catalysed by propionaldehyde dehydrogenase: adhE_2 (C7M51_00183).
